MapMan bin: Chromatin organisation > nucleosome remodeling > other chromatin remodeling activities > Rad5/16-like group > chromatin remodeling factor (Rad5-like)
Species: Carpinus fangiana
Database: MapMan bin assignment (PLAZA 5.0)
Identifier: 12.4.8.3.2
Parent bin: Chromatin organisation > nucleosome remodeling > other chromatin remodeling activities > Rad5/16-like group

Genes assigned to this bin (3):
- Cfa014380
- Cfa014381
- Cfa024446
